FGFR4 ligand binding and activation

Organism: Sus scrofa
Source: Reactome R-SSC-190322; GO: fibroblast growth factor receptor signaling pathway (GO:0008543)

Inferred computationally, by protein orthology, from the curated human pathway; names of forms and residue numbers follow that pathway's proteins.

Part of: Signaling by FGFR4
Contains the pathways:
- betaKlotho-mediated ligand binding

Evidence (PubMed): 7518429, 1385111, 16597617, 15467729

Steps in order:

Step 1. FGFR4 binds to FGF
Inputs: HS [extracellular region] + 2 FGFR4-binding FGFs [extracellular region] + 2 FGFR4 [plasma membrane]
Outputs: FGFR4 homodimer bound to FGF [plasma membrane]
Positive regulators: HS [extracellular region]
Where:
  HS = heparan sulfate
  FGFR4-binding FGFs = any of FGF1, FGF2(143-288), FGF4, FGF6, FGF8-1, FGF9, FGF16, FGF17-1, FGF18, FGF19, FGF20, GalNAc-T178-FGF23(25-251)
  GalNAc-T178-FGF23(25-251): with O-(N-acetylamino)galactosyl-L-threonine at 178
  FGFR4 homodimer bound to FGF = complex of HS, 2 FGFR4-binding FGFs, FGFR4 homodimer
  FGFR4 homodimer = complex of 2 FGFR4
Evidence (PubMed): 15863029, 1556106, 24216509, 16597617
Next: step 2

Step 2. Autocatalytic phosphorylation of FGFR4
Inputs: FGFR4 homodimer bound to FGF [plasma membrane] + 10 ATP [cytosol]
Outputs: 10 ADP [cytosol] + Activated FGFR4 homodimer [plasma membrane]
Catalysed by: FGFR4 homodimer bound to FGF [plasma membrane], protein tyrosine kinase activity (EC 2.7.10.2)
Where:
  Activated FGFR4 homodimer = complex of 2 p-5Y-FGFR4, HS, 2 FGFR4-binding FGFs
  p-5Y-FGFR4: with O4'-phospho-L-tyrosine at 643, O4'-phospho-L-tyrosine at 642, O4'-phospho-L-tyrosine at 719, O4'-phospho-L-tyrosine at 754, O4'-phospho-L-tyrosine at 764
Evidence (PubMed): 1656221, 8622701, 11294897, 1379698
Leads on, in another pathway, to: Activated FGFR4 binds SHC1 (in SHC-mediated cascade:FGFR4); Activated FGFR4 binds FRS2 (in FRS-mediated FGFR4 signaling); Activated FGFR4 binds PLCG1 (in Phospholipase C-mediated cascade; FGFR4); Activated FGFR4 binds FRS3 (in FRS-mediated FGFR4 signaling)

Members (sub-pathways included) (14): FGF1, FGF16, FGF17, FGF18, FGF19, FGF2, FGF20, FGF23, FGF4, FGF6, FGF8, FGF9, FGFR4, KLB